# Carbon fixation pathways in prokaryotes - Enterobacter cancerogenus
KEGG pathway ecan00720
Organism: Enterobacter cancerogenus (Prokaryotes > Bacteria > Enterobacteria > Enterobacter)
Genes are placed on KEGG's reference pathway by orthology. The organism may not use every step.
Class: Metabolism > Energy metabolism

## Phosphate acetyltransferase-acetate kinase pathway, acetyl-CoA => acetate (module M00579, complete in this genome)
1) Acetyl-CoA <=> Acetyl phosphate. Acetyl-CoA + Orthophosphate <=> CoA + Acetyl phosphate (R00230, EC 2.3.1.8). Catalysed by phosphate acetyltransferase: CWI88_06725.
2) Acetyl phosphate <=> Acetate. ATP + Acetate <=> ADP + Acetyl phosphate (R00315, EC 2.7.2.1). Catalysed by acetate kinase: CWI88_06730.

## Reductive citrate cycle (Arnon-Buchanan cycle) (module M00173, partly present)
1) Acetyl-CoA => Pyruvate. 2 Reduced ferredoxin + Acetyl-CoA + CO2 + 2 H+ <=> 2 Oxidized ferredoxin + Pyruvate + CoA (R01196, EC 1.2.7.1). Catalysed by pyruvate-ferredoxin/flavodoxin oxidoreductase: nifJ (CWI88_10945). Alternatively: Pyruvate + CoA + Oxidized flavodoxin <=> Acetyl-CoA + CO2 + Reduced flavodoxin (R10866, EC 1.2.8.1). Catalysed by pyruvate-ferredoxin/flavodoxin oxidoreductase: nifJ.
2) Pyruvate => Phosphoenolpyruvate. ATP + Pyruvate + H2O <=> AMP + Phosphoenolpyruvate + Orthophosphate (R00199, EC 2.7.9.2). Catalysed by pyruvate, water dikinase: CWI88_13160.
3) Phosphoenolpyruvate => Oxaloacetate. Orthophosphate + Oxaloacetate <=> H2O + Phosphoenolpyruvate + CO2 (R00345, EC 4.1.1.31). Catalysed by phosphoenolpyruvate carboxylase: CWI88_22150.
4) Oxaloacetate => (S)-Malate. (S)-Malate + NAD+ <=> Oxaloacetate + NADH + H+ (R00342, EC 1.1.1.37). Catalysed by malate dehydrogenase: CWI88_02225.
5) (S)-Malate <=> Fumarate. (S)-Malate <=> Fumarate + H2O (R01082, EC 4.2.1.2). Catalysed by fumarate hydratase D: CWI88_12975; fumarate hydratase, class I: CWI88_08225, CWI88_12650; fumarate hydratase, class II: fumC (CWI88_12645); fumarate hydratase E: CWI88_03960.
6) Fumarate <=> Succinate. Quinone + Succinate <=> Hydroquinone + Fumarate (R02164, EC 1.3.5.1). Catalysed by succinate dehydrogenase flavoprotein subunit: CWI88_15845; succinate dehydrogenase iron-sulfur subunit: sdhB (CWI88_15840); succinate dehydrogenase cytochrome b subunit: sdhC (CWI88_15855); succinate dehydrogenase membrane anchor subunit: sdhD (CWI88_15850); succinate dehydrogenase flavoprotein subunit: CWI88_20255; succinate dehydrogenase iron-sulfur subunit: CWI88_20260; succinate dehydrogenase subunit C: CWI88_20265; succinate dehydrogenase subunit D: CWI88_20270. Alternatively: Succinate + NAD+ <=> Fumarate + NADH + H+ (R00402, EC 1.3.1.6). Catalysed by fumarate reductase (NADH): CWI88_08235.
7) Succinate => Succinyl-CoA. ATP + Succinate + CoA <=> ADP + Orthophosphate + Succinyl-CoA (R00405, EC 6.2.1.5). Catalysed by succinyl-CoA synthetase alpha subunit: CWI88_15820; succinyl-CoA synthetase beta subunit: CWI88_15825.
8) Succinyl-CoA => 2-Oxoglutarate. Reaction R01197. No gene is listed for this step.
9) 2-Oxoglutarate => Isocitrate. Isocitrate + NADP+ <=> 2-Oxoglutarate + CO2 + NADPH + H+ (R00267, EC 1.1.1.42). Catalysed by isocitrate dehydrogenase: CWI88_13665.
10) Isocitrate => cis-Aconitate. Isocitrate <=> cis-Aconitate + H2O (R01900, EC 4.2.1.3). Catalysed by aconitate hydratase: acnA (CWI88_10465); aconitate hydratase 2 / 2-methylisocitrate dehydratase: acnB (CWI88_18360).
11) cis-Aconitate => Citrate. Citrate <=> cis-Aconitate + H2O (R01325, EC 4.2.1.3). Catalysed by aconitate hydratase: acnA; aconitate hydratase 2 / 2-methylisocitrate dehydratase: acnB.
12) Citrate => (3S)-Citryl-CoA. Reaction R01322. No gene is listed for this step.
13) (3S)-Citryl-CoA => Oxaloacetate + Acetyl-CoA. Reaction R00354. No gene is listed for this step.

## Further reactions
* Acetyl-CoA => Malonyl-CoA. ATP + Acetyl-CoA + HCO3- <=> ADP + Orthophosphate + Malonyl-CoA (R00742, EC 6.4.1.2). Catalysed by acetyl-CoA carboxylase, biotin carboxylase subunit: accC (CWI88_02105); acetyl-CoA carboxylase carboxyl transferase subunit alpha: CWI88_18005; acetyl-CoA carboxylase carboxyl transferase subunit beta: CWI88_06605; acetyl-CoA carboxylase biotin carboxyl carrier protein: CWI88_02110.
* Acetoacetyl-CoA => Acetyl-CoA. 2 Acetyl-CoA <=> CoA + Acetoacetyl-CoA (R00238, EC 2.3.1.9). Catalysed by acetyl-CoA C-acetyltransferase: CWI88_04210.
* CO2 => Formate. CO2 + Hydrogen <=> Formate (R12754, EC 1.17.98.5). Catalysed by formate dehydrogenase (hydrogenase) / hydrogen-dependent carbon dioxide reductase: CWI88_01880, CWI88_11035.
* 10-Formyltetrahydrofolate => 5,10-Methenyltetrahydrofolate. 5,10-Methenyltetrahydrofolate + H2O <=> 10-Formyltetrahydrofolate + H+ (R01655, EC 3.5.4.9). Catalysed by methylenetetrahydrofolate dehydrogenase (NADP+) / methenyltetrahydrofolate cyclohydrolase: CWI88_16870.
* 5,10-Methenyltetrahydrofolate => 5,10-Methylenetetrahydrofolate. 5,10-Methylenetetrahydrofolate + NADP+ <=> 5,10-Methenyltetrahydrofolate + NADPH (R01220, EC 1.5.1.5). Catalysed by methylenetetrahydrofolate dehydrogenase (NADP+) / methenyltetrahydrofolate cyclohydrolase: CWI88_16870.
* 5,10-Methylenetetrahydrofolate => 5-Methyltetrahydrofolate. 5-Methyltetrahydrofolate + NAD+ <=> 5,10-Methylenetetrahydrofolate + NADH + H+ (R07168, EC 1.5.1.54). Catalysed by methylenetetrahydrofolate reductase (NADH): metF (CWI88_22160).
* Acetate => Acetyl-CoA. ATP + Acetate + CoA <=> AMP + Diphosphate + Acetyl-CoA (R00235, EC 6.2.1.1). Catalysed by acetyl-CoA synthetase: acs (CWI88_01860).

## Modules complete in this genome
* Phosphate acetyltransferase-acetate kinase pathway, acetyl-CoA => acetate (M00579)
